One subsystem of Path2Models BMID000000141277, a genome-scale metabolic model of Culex quinquefasciatus: 16 reactions and 12 genes.
The model assigns no subsystems; reactions are grouped by the KEGG pathway of their KEGG reaction, so a group may be only a fragment of its pathway. Arrows are two-way because the pipeline did not curate directions.

1. 5,6-Dihydrouracil:NADP+ oxidoreductase, EC 1.3.1.1, 1.3.1.2
   H(+) + uracil + NADPH <-> NADP(+) + 5,6-dihydrouracil  (intracellular)
   Genes: CpipJ_CPIJ005573

2. 5,6-Dihydrouracil amidohydrolase, EC 3.5.2.2
   H2O + 5,6-dihydrouracil <-> H(+) + N-carbamoyl-beta-alaninate  (intracellular)
   Genes: CpipJ_CPIJ010151

3. N-Carbamoyl-beta-alanine amidohydrolase, EC 3.5.1.6
   2 H(+) + H2O + N-carbamoyl-beta-alaninate <-> CO(2) + beta-alanine zwitterion + NH4(+)  (intracellular)
   Genes: CpipJ_CPIJ003840

4. L-aspartate 1-carboxy-lyase (beta-alanine-forming), EC 4.1.1.11, 4.1.1.15
   H(+) + L-aspartate(1-) <-> CO(2) + beta-alanine zwitterion  (intracellular)
   Genes: CpipJ_CPIJ010034 or CpipJ_CPIJ018101

5. N-[(R)-4'-Phosphopantothenoyl]-L-cysteine carboxy-lyase, EC 4.1.1.36
   H(+) + N-[(R)-4-phosphonatopantothenoyl]-L-cysteinate <-> CO(2) + D-pantetheine 4'-phosphate  (intracellular)
   Genes: CpipJ_CPIJ019818

6. ATP:pantothenate 4'-phosphotransferase, EC 2.7.1.33, 2.7.1.34
   H(+) + D-pantetheine 4'-phosphate + ADP <-> pantetheine + ATP  (intracellular)
   Genes: CpipJ_CPIJ006141 or CpipJ_CPIJ013034

7. ATP:pantetheine-4'-phosphate adenylyltransferase, EC 2.7.7.3
   H(+) + ATP + D-pantetheine 4'-phosphate <-> diphosphate(3-) + 3'-dephospho-CoA(2-)  (intracellular)
   Genes: CpipJ_CPIJ008826

8. ATP:dephospho-CoA 3'-phosphotransferase, EC 2.7.1.24
   H(+) + CoA + ADP <-> ATP + 3'-dephospho-CoA(2-)  (intracellular)
   Genes: CpipJ_CPIJ008826

9. Dephospho-CoA nucleotidohydrolase, EC 3.6.1.9
   H2O + 3'-dephospho-CoA(2-) <-> 2 H(+) + AMP + D-pantetheine 4'-phosphate  (intracellular)
   Genes: CpipJ_CPIJ008826

10. (R)-4'-Phosphopantothenate:L-cysteine ligase, EC 6.3.2.5
   H(+) + diphosphate(3-) + AMP + N-[(R)-4-phosphonatopantothenoyl]-L-cysteinate <-> ATP + (R)-4'-phosphopantothenate + L-cysteine zwitterion  (intracellular)
   Genes: CpipJ_CPIJ005389

11. (R)-4'-Phosphopantothenate:L-cysteine ligase, EC 6.3.2.5
   (R)-4'-phosphopantothenate + L-cysteine zwitterion + CTP(3-) <-> H(+) + diphosphate(3-) + CMP + N-[(R)-4-phosphonatopantothenoyl]-L-cysteinate  (intracellular)
   Genes: CpipJ_CPIJ005389

12. ATP:pantothenate 4'-phosphotransferase, EC 2.7.1.33
   H(+) + N-[(R)-4-phosphonatopantothenoyl]-L-cysteinate + ADP <-> ATP + N-[(R)-pantothenoyl]-L-cysteinate  (intracellular)
   Genes: CpipJ_CPIJ006141 or CpipJ_CPIJ013034

13. ATP:pantothenate 4'-phosphotransferase, EC 2.7.1.33
   H(+) + (R)-4'-phosphopantothenate + ADP <-> ATP + (R)-pantothenate  (intracellular)
   Genes: CpipJ_CPIJ006141 or CpipJ_CPIJ013034

14. 5,6-Dihydrouracil:NAD+ oxidoreductase, EC 1.3.1.1
   H(+) + NADH(2-) + uracil <-> 5,6-dihydrouracil + NAD(+)  (intracellular)
   Genes: CpipJ_CPIJ005573

15. L-Valine:2-oxoglutarate aminotransferase, EC 2.6.1.42, 2.6.1.6
   3-methyl-2-oxobutanoate + L-glutamate <-> L-valine zwitterion + 2-oxoglutarate  (intracellular)
   Genes: CpipJ_CPIJ015408

16. CoA:apo-[acyl-carrier-protein] pantetheinephosphotransferase, EC 2.7.8.-, 2.7.8.7
   CoA + apo-[acyl-carrier protein] <-> adenosine 3',5'-bisphosphate + holo-[acyl-carrier protein]  (intracellular)
   Genes: CpipJ_CPIJ011416

Genes: CpipJ_CPIJ005573, CpipJ_CPIJ010151, CpipJ_CPIJ003840, CpipJ_CPIJ015408, CpipJ_CPIJ010034, CpipJ_CPIJ018101, CpipJ_CPIJ008826, CpipJ_CPIJ006141, CpipJ_CPIJ013034, CpipJ_CPIJ019818, CpipJ_CPIJ005389, CpipJ_CPIJ011416

Subsystem: Pantothenate and CoA biosynthesis